Pathway: Morphine addiction - Vulpes lagopus (Arctic fox)
KEGG pathway vlg05032
Organism: Vulpes lagopus (Arctic fox) (Eukaryotes > Animals > Mammals > Carnivora)
The steps and any description are KEGG's general ones. This genome's genes are matched to them by orthology.
Class: Human Diseases > Substance dependence

Interactions and regulation (reference wiring, genes placed by orthology):
- Key: -> activation, -| inhibition, => induced expression, =| repressed expression, --- binding, -+- dissociation, ..> indirect effect, -/- lost interaction, ... state change.
- 4-Aminobutanoate -> GABRA2 group (GABRA2, GABRA4, GABRA3, GABRA1, GABRA6, GABRA5, GABRB1, GABRB2, GABRB3, GABRG1, GABRG2, GABRD, GABRE, GABRQ, GABRP, GABRR3, GABRR1, GABRR2); GABBR1/GABBR2
- GABBR1/GABBR2 -> GNAI1 group (GNAI1, GNAI3, GNAI2, GNAO1, GNB1, GNB2, GNB3, GNB4, GNB5, GNG2, GNG3, GNG4, GNG5, GNG7, GNG8, GNG10, GNG11, GNG12, GNG14, GNG13, GNGT1, GNGT2, 121495222 [GNG5], 121494658 [GNG10])
- GNAI1 group -> KCNJ6
- Morphine sulfate (USP)/Morphine hydrochloride hydrate (JP19)/Morphine (BAN) -> OPRM1
- OPRM1 -> GNAI1 group
- GNAI1 group -> KCNJ6/KCNJ9/KCNJ5
- GNAI1 group -| ADCY1 group (ADCY1, ADCY2, ADCY3, ADCY4, ADCY5, ADCY6, ADCY7, ADCY8, ADCY9, 121492610 [ADCY1]); CACNA1A/CACNA1B
- ADCY1 group -> 3',5'-Cyclic AMP
- 3',5'-Cyclic AMP -> PRKACB/PRKACA
- GRK2 group (GRK2, GRK3, GRK5, GRK6, GRK4) -> OPRM1 (phosphorylation)
- OPRM1 -> 121477898 [GNAS]/121477899 [GNAS]
- GNAI1 group -> ADCY1 group
- PRKACB/PRKACA -> GNAI1 group (phosphorylation)
- 121477898 [GNAS]/121477899 [GNAS] -> ADCY1 group
- Dopamine -> DRD1
- DRD1 -> 121477898 [GNAS]/121477899 [GNAS]
- ARRB1/ARRB2 --- OPRM1
- PRKCA/PRKCB/PRKCG -> ADCY1 group
- PRKCA/PRKCB/PRKCG -> GNAI1 group (phosphorylation)
- Adenosine -> ADORA1

Genes:
- GRK2 (121471974): beta-adrenergic receptor kinase 1 isoform X1 [K00910; EC 2.7.11.15]
- GRK3 (121475364): beta-adrenergic receptor kinase 2 isoform X1 [K00910; EC 2.7.11.15]
- PRKCA (121473288): protein kinase C alpha type isoform X1 [K02677; EC 2.7.11.13]
- DRD1 (121486402): D(1A) dopamine receptor [K04144]
- OPRM1 (121480925): mu-type opioid receptor [K04215]
- ADORA1 (121493554): adenosine receptor A1 [K04265]
- CACNA1A (121495291): voltage-dependent P/Q-type calcium channel subunit alpha-1A isoform X1 [K04344]
- PRKACB (121486651): cAMP-dependent protein kinase catalytic subunit beta isoform X1 [K04345; EC 2.7.11.11]
- PRKACA (121495416): cAMP-dependent protein kinase catalytic subunit alpha [K04345; EC 2.7.11.11]
- GNG12 (121486284): guanine nucleotide-binding protein G(I)/G(S)/G(O) subunit gamma-12 [K04347]
- GNG14 (121495892): putative guanine nucleotide-binding protein G(I)/G(S)/G(O) subunit gamma-14 [K04347]
- ARRB1 (121476058): beta-arrestin [K04439]
- ARRB2 (121501027): beta-arrestin [K04439]
- GNAO1 (121496666): guanine nucleotide-binding protein G(o) subunit alpha isoform X1 [K04534]
- GNB1 (121499545): guanine nucleotide-binding protein G(I)/G(S)/G(T) subunit beta-1 [K04536]
- GNB2 (121486810): guanine nucleotide-binding protein G(I)/G(S)/G(T) subunit beta-2 [K04537]
- GNB4 (121477336): guanine nucleotide-binding protein subunit beta-4 [K04538]
- GNB5 (121485344): guanine nucleotide-binding protein subunit beta-5 [K04539]
- GNG3 (121501542): guanine nucleotide-binding protein G(I)/G(S)/G(O) subunit gamma-3 [K04540]
- GNG4 (121486114): guanine nucleotide-binding protein G(I)/G(S)/G(O) subunit gamma-4 [K04541]
- GNG5 (121488211): guanine nucleotide-binding protein G(I)/G(S)/G(O) subunit gamma-5 [K04542]
- 121495222: guanine nucleotide-binding protein G(I)/G(S)/G(O) subunit gamma-5-like [K04542]
- GNG7 (121495300): guanine nucleotide-binding protein G(I)/G(S)/G(O) subunit gamma-7 [K04543]
- GNG8 (121485331): guanine nucleotide-binding protein G(I)/G(S)/G(O) subunit gamma-8 [K04544]
- 121494658: LOW QUALITY PROTEIN: guanine nucleotide-binding protein G(I)/G(S)/G(O) subunit gamma-10-like [K04545]
- GNG10 (121494721): guanine nucleotide-binding protein G(I)/G(S)/G(O) subunit gamma-10 [K04545]
- GNG11 (121475018): guanine nucleotide-binding protein G(I)/G(S)/G(O) subunit gamma-11 [K04546]
- GNG13 (121488182): guanine nucleotide-binding protein G(I)/G(S)/G(O) subunit gamma-13 isoform X1 [K04547]
- GNGT1 (121475019): guanine nucleotide-binding protein G(T) subunit gamma-T1 [K04548]
- GNGT2 (121473395): guanine nucleotide-binding protein G(I)/G(S)/G(O) subunit gamma-T2 [K04549]
- GABBR1 (121478532): gamma-aminobutyric acid type B receptor subunit 1 [K04615]
- GABBR2 (121495547): gamma-aminobutyric acid type B receptor subunit 2 [K04615]
- GNAI1 (121471255): guanine nucleotide-binding protein G(i) subunit alpha-1 [K04630]
- GNAI3 (121487463): guanine nucleotide-binding protein G(i) subunit alpha-3 [K04630]
- GNAI2 (121495419): guanine nucleotide-binding protein G(i) subunit alpha-2 [K04630]
- 121477898: guanine nucleotide-binding protein G(s) subunit alpha isoform X1 [K04632]
- 121477899: neuroendocrine secretory protein 55 [K04632]
- CACNA1B (121473438): voltage-dependent N-type calcium channel subunit alpha-1B isoform X1 [K04849]
- KCNJ5 (121500753): G protein-activated inward rectifier potassium channel 4 [K04999]
- KCNJ6 (121479530): G protein-activated inward rectifier potassium channel 2 isoform X1 [K05000]
- KCNJ9 (121501489): G protein-activated inward rectifier potassium channel 3 [K05002]
- GABRA2 (121472642): gamma-aminobutyric acid receptor subunit alpha-2 isoform X1 [K05175]
- GABRA4 (121472746): gamma-aminobutyric acid receptor subunit alpha-4 isoform X1 [K05175]
- GABRA3 (121483153): gamma-aminobutyric acid receptor subunit alpha-3 isoform X1 [K05175]
- GABRA1 (121486360): gamma-aminobutyric acid receptor subunit alpha-1 [K05175]
- GABRA6 (121487869): gamma-aminobutyric acid receptor subunit alpha-6 [K05175]
- GABRA5 (121489641): gamma-aminobutyric acid receptor subunit alpha-5 [K05175]
- GABRB1 (121474263): gamma-aminobutyric acid receptor subunit beta-1 [K05181]
- GABRB2 (121486108): gamma-aminobutyric acid receptor subunit beta-2 isoform X1 [K05181]
- GABRB3 (121488910): gamma-aminobutyric acid receptor subunit beta-3 isoform X1 [K05181]
- GABRD (121500295): gamma-aminobutyric acid receptor subunit delta isoform X1 [K05184]
- GABRE (121482299): gamma-aminobutyric acid receptor subunit epsilon [K05185]
- GABRG1 (121472638): gamma-aminobutyric acid receptor subunit gamma-1 [K05186]
- GABRG2 (121486157): gamma-aminobutyric acid receptor subunit gamma-2 isoform X1 [K05186]
- GABRP (121486116): gamma-aminobutyric acid receptor subunit pi isoform X1 [K05189]
- GABRR3 (121487244): LOW QUALITY PROTEIN: gamma-aminobutyric acid receptor subunit rho-3 [K05190]
- GABRR1 (121492066): gamma-aminobutyric acid receptor subunit rho-1 [K05190]
- GABRR2 (121495811): gamma-aminobutyric acid receptor subunit rho-2 [K05190]
- GABRQ (121483407): gamma-aminobutyric acid receptor subunit theta [K05192]
- GNB3 (121479877): guanine nucleotide-binding protein G(I)/G(S)/G(T) subunit beta-3 isoform X1 [K07825]
- GNG2 (121493701): guanine nucleotide-binding protein G(I)/G(S)/G(O) subunit gamma-2 [K07826]
- ADCY1 (121490100): adenylate cyclase type 1 [K08041; EC 4.6.1.1]
- 121492610: LOW QUALITY PROTEIN: adenylate cyclase type 1-like [K08041; EC 4.6.1.1]
- ADCY2 (121477531): adenylate cyclase type 2 [K08042; EC 4.6.1.1]
- ADCY3 (121491160): adenylate cyclase type 3 [K08043; EC 4.6.1.1]
- ADCY4 (121493259): adenylate cyclase type 4 isoform X1 [K08044; EC 4.6.1.1]
- ADCY5 (121501047): adenylate cyclase type 5 isoform X1 [K08045; EC 4.6.1.1]
- ADCY6 (121479760): adenylate cyclase type 6 isoform X1 [K08046; EC 4.6.1.1]
- ADCY7 (121497930): adenylate cyclase type 7 isoform X1 [K08047; EC 4.6.1.1]
- ADCY8 (121498514): adenylate cyclase type 8 isoform X1 [K08048; EC 4.6.1.1]
- ADCY9 (121486234): adenylate cyclase type 9 [K08049; EC 4.6.1.1]
- GRK5 (121481324): G protein-coupled receptor kinase 5 isoform X1 [K08291; EC 2.7.11.16]
- GRK6 (121488264): G protein-coupled receptor kinase 6 isoform X1 [K08291; EC 2.7.11.16]
- GRK4 (121488859): G protein-coupled receptor kinase 4 [K08291; EC 2.7.11.16]
- PDE4A (121495292): cAMP-specific 3',5'-cyclic phosphodiesterase 4A isoform X1 [K13293; EC 3.1.4.53]
- PDE4C (121495843): cAMP-specific 3',5'-cyclic phosphodiesterase 4C isoform X1 [K13293; EC 3.1.4.53]
- PDE4D (121496801): cAMP-specific 3',5'-cyclic phosphodiesterase 4D isoform X1 [K13293; EC 3.1.4.53]
- PDE4B (121500058): cAMP-specific 3',5'-cyclic phosphodiesterase 4B isoform X1 [K13293; EC 3.1.4.53]
- PDE3B (121476440): LOW QUALITY PROTEIN: cGMP-inhibited 3',5'-cyclic phosphodiesterase B [K13296; EC 3.1.4.17]
- PDE11A (121471704): dual 3',5'-cyclic-AMP and -GMP phosphodiesterase 11A [K13298; EC 3.1.4.17, 3.1.4.35]
- PDE1C (121475042): calcium/calmodulin-dependent 3',5'-cyclic nucleotide phosphodiesterase 1C isoform X1 [K13755; EC 3.1.4.17]
- PDE1B (121479959): calcium/calmodulin-dependent 3',5'-cyclic nucleotide phosphodiesterase 1B isoform X1 [K13755; EC 3.1.4.17]
- PDE1A (121501536): calcium/calmodulin-dependent 3',5'-cyclic nucleotide phosphodiesterase 1A isoform X1 [K13755; EC 3.1.4.17]
- SLC32A1 (121477786): vesicular inhibitory amino acid transporter [K15015]
- PDE2A (121476299): cGMP-dependent 3',5'-cyclic phosphodiesterase isoform X1 [K18283; EC 3.1.4.17]
- PDE7B (121482902): cAMP-specific 3',5'-cyclic phosphodiesterase 7B isoform X1 [K18436; EC 3.1.4.53]
- PDE7A (121498648): high affinity cAMP-specific 3',5'-cyclic phosphodiesterase 7A isoform X1 [K18436; EC 3.1.4.53]
- PDE8B (121489380): high affinity cAMP-specific and IBMX-insensitive 3',5'-cyclic phosphodiesterase 8B isoform X1 [K18437; EC 3.1.4.53]
- PDE8A (121490144): high affinity cAMP-specific and IBMX-insensitive 3',5'-cyclic phosphodiesterase 8A isoform X1 [K18437; EC 3.1.4.53]
- PDE10A (121476059): cAMP and cAMP-inhibited cGMP 3',5'-cyclic phosphodiesterase 10A [K18438; EC 3.1.4.17, 3.1.4.35]
- PDE3A (121479982): cGMP-inhibited 3',5'-cyclic phosphodiesterase A [K19021; EC 3.1.4.17]
- PRKCB (121487652): protein kinase C beta type isoform X1 [K19662; EC 2.7.11.13]
- PRKCG (121480810): protein kinase C gamma type [K19663; EC 2.7.11.13]
